Regulon: ORGLA02G0213400 targets (part 2 of 3)
Species: Oryza glaberrima
Database: PlantRegMap

Genes with the motif in their promoter, continued:
EPlOGLG00000032377, EPlOGLG00000032433, EPlOGLG00000032468, EPlOGLG00000032491, EPlOGLG00000032520, EPlOGLG00000032588, EPlOGLG00000032598, EPlOGLG00000032633, EPlOGLG00000032686, EPlOGLG00000032758, EPlOGLG00000032829, EPlOGLG00000032860, EPlOGLG00000032861, EPlOGLG00000032883, EPlOGLG00000032887, EPlOGLG00000032898, EPlOGLG00000032906, EPlOGLG00000032912, EPlOGLG00000032916, EPlOGLG00000032917, EPlOGLG00000032918, EPlOGLG00000032919, EPlOGLG00000032920, EPlOGLG00000032924, EPlOGLG00000032928,
EPlOGLG00000032929, EPlOGLG00000032931, EPlOGLG00000032932, EPlOGLG00000032933, EPlOGLG00000032939, EPlOGLG00000032941, EPlOGLG00000032944, EPlOGLG00000032946, EPlOGLG00000032947, EPlOGLG00000032950, EPlOGLG00000032953, EPlOGLG00000032955, EPlOGLG00000032965, EPlOGLG00000033066, EPlOGLG00000033108, EPlOGLG00000033127, EPlOGLG00000033137, EPlOGLG00000033142, EPlOGLG00000033186, EPlOGLG00000033233, EPlOGLG00000033251, EPlOGLG00000033298, EPlOGLG00000033316, EPlOGLG00000033341, EPlOGLG00000033343,
EPlOGLG00000033432, EPlOGLG00000033566, EPlOGLG00000033614, EPlOGLG00000033673, EPlOGLG00000033686, EPlOGLG00000033830, EPlOGLG00000033909, EPlOGLG00000033925, EPlOGLG00000033930, EPlOGLG00000033953, EPlOGLG00000033960, EPlOGLG00000033962, EPlOGLG00000033972, EPlOGLG00000034014, EPlOGLG00000034015, EPlOGLG00000034055, EPlOGLG00000034083, EPlOGLG00000034097, EPlOGLG00000034157, EPlOGLG00000034165, EPlOGLG00000034184, EPlOGLG00000034296, EPlOGLG00000034389, EPlOGLG00000034394, EPlOGLG00000034402,
EPlOGLG00000034407, EPlOGLG00000034439, EPlOGLG00000034445, EPlOGLG00000034492, EPlOGLG00000034520, EPlOGLG00000034539, EPlOGLG00000034670, EPlOGLG00000034687, EPlOGLG00000034815, EPlOGLG00000034838, EPlOGLG00000034846, EPlOGLG00000034926, EPlOGLG00000034965, EPlOGLG00000034987, EPlOGLG00000034994, EPlOGLG00000034997, EPlOGLG00000035009, EPlOGLG00000035066, EPlOGLG00000035077, EPlOGLG00000035104, EPlOGLG00000035146, EPlOGLG00000035156, EPlOGLG00000035175, EPlOGLG00000035184, EPlOGLG00000035190,
EPlOGLG00000035223, EPlOGLG00000035288, EPlOGLG00000035313, EPlOGLG00000035354, EPlOGLG00000035375, EPlOGLG00000035376, EPlOGLG00000035378, EPlOGLG00000035439, EPlOGLG00000035458, EPlOGLG00000035462, EPlOGLG00000035473, EPlOGLG00000035525, EPlOGLG00000035541, EPlOGLG00000035568, EPlOGLG00000035574, EPlOGLG00000035593, EPlOGLG00000035597, EPlOGLG00000035663, EPlOGLG00000035671, EPlOGLG00000035675, EPlOGLG00000035735, EPlOGLG00000035744, EPlOGLG00000035822, EPlOGLG00000035954, EPlOGLG00000036054,
EPlOGLG00000036056, EPlOGLG00000036079, EPlOGLG00000036142, EPlOGLG00000036181, EPlOGLG00000036212, EPlOGLG00000036270, EPlOGLG00000036279, EPlOGLG00000036331, EPlOGLG00000036371, EPlOGLG00000036392, EPlOGLG00000036406, EPlOGLG00000036437, EPlOGLG00000036458, EPlOGLG00000036483, EPlOGLG00000036530, EPlOGLG00000036554, EPlOGLG00000036620, EPlOGLG00000036657, EPlOGLG00000036702, EPlOGLG00000036772, EPlOGLG00000036817, EPlOGLG00000036863, EPlOGLG00000036867, EPlOGLG00000036882, EPlOGLG00000036885,
EPlOGLG00000036896, EPlOGLG00000037061, EPlOGLG00000037113, EPlOGLG00000037123, EPlOGLG00000037198, EPlOGLG00000037204, EPlOGLG00000037305, EPlOGLG00000037334, EPlOGLG00000037338, EPlOGLG00000037420, EPlOGLG00000037427, EPlOGLG00000037438, EPlOGLG00000037445, EPlOGLG00000037450, EPlOGLG00000037547, EPlOGLG00000037570, EPlOGLG00000037577, EPlOGLG00000037583, EPlOGLG00000037593, EPlOGLG00000037598, EPlOGLG00000037606, EPlOGLG00000037607, EPlOGLG00000037709, EPlOGLG00000037714, EPlOGLG00000037735,
EPlOGLG00000037761, EPlOGLG00000037764, EPlOGLG00000037850, EPlOGLG00000037852, EPlOGLG00000038097, EPlOGLG00000038117, EPlOGLG00000038158, EPlOGLG00000038169, EPlOGLG00000038199, EPlOGLG00000038284, EPlOGLG00000038334, EPlOGLG00000038379, EPlOGLG00000038410, EPlOGLG00000038497, EPlOGLG00000038531, EPlOGLG00000038574, EPlOGLG00000038600, EPlOGLG00000038604, EPlOGLG00000038608, EPlOGLG00000038625, EPlOGLG00000038626, EPlOGLG00000038627, EPlOGLG00000038631, EPlOGLG00000038636, EPlOGLG00000038663,
EPlOGLG00000038721, EPlOGLG00000038758, EPlOGLG00000038789, EPlOGLG00000038806, EPlOGLG00000038836, EPlOGLG00000038906, EPlOGLG00000038945, EPlOGLG00000038987, EPlOGLG00000038988, EPlOGLG00000039029, EPlOGLG00000039191, EPlOGLG00000039269, EPlOGLG00000039273, EPlOGLG00000039277, EPlOGLG00000039293, EPlOGLG00000039330, EPlOGLG00000039361, EPlOGLG00000039407, EPlOGLG00000039408, EPlOGLG00000039409, EPlOGLG00000039494, EPlOGLG00000039565, EPlOGLG00000039596, EPlOGLG00000039623, EPlOGLG00000039625,
EPlOGLG00000039627, EPlOGLG00000039682, EPlOGLG00000039684, EPlOGLG00000039685, EPlOGLG00000039697, EPlOGLG00000039731, EPlOGLG00000039737, EPlOGLG00000039770, EPlOGLG00000039802, EPlOGLG00000039881, EPlOGLG00000039885, EPlOGLG00000039887, EPlOGLG00000039922, EPlOGLG00000039926, EPlOGLG00000039988, EPlOGLG00000040045, EPlOGLG00000040048, EPlOGLG00000040112, EPlOGLG00000040123, EPlOGLG00000040191, EPlOGLG00000040236, EPlOGLG00000040238, EPlOGLG00000040263, EPlOGLG00000040302, EPlOGLG00000040329,
EPlOGLG00000040333, EPlOGLG00000040337, EPlOGLG00000040338, EPlOGLG00000040360, EPlOGLG00000040389, EPlOGLG00000040427, EPlOGLG00000040490, EPlOGLG00000040498, EPlOGLG00000040501, EPlOGLG00000040508, EPlOGLG00000040512, EPlOGLG00000040524, EPlOGLG00000040555, EPlOGLG00000040556, EPlOGLG00000040566, EPlOGLG00000040671, EPlOGLG00000040672, EPlOGLG00000040699, EPlOGLG00000040712, EPlOGLG00000040776, EPlOGLG00000040857, EPlOGLG00000040889, EPlOGLG00000040939, EPlOGLG00000040944, EPlOGLG00000040952,
EPlOGLG00000040962, EPlOGLG00000040964, EPlOGLG00000040988, EPlOGLG00000041002, EPlOGLG00000041017, EPlOGLG00000041033, EPlOGLG00000041036, EPlOGLG00000041070, EPlOGLG00000041087, EPlOGLG00000041169, ORGLA01G0000400, ORGLA01G0002900, ORGLA01G0003700, ORGLA01G0003900, ORGLA01G0006300, ORGLA01G0006500, ORGLA01G0007200, ORGLA01G0008800, ORGLA01G0009500, ORGLA01G0010300, ORGLA01G0010500, ORGLA01G0010700, ORGLA01G0013800, ORGLA01G0014300, ORGLA01G0016500,
ORGLA01G0016700, ORGLA01G0018400, ORGLA01G0021200, ORGLA01G0021900, ORGLA01G0023100, ORGLA01G0024300, ORGLA01G0024500, ORGLA01G0031900, ORGLA01G0033400, ORGLA01G0033500, ORGLA01G0037800, ORGLA01G0039100, ORGLA01G0040200, ORGLA01G0040400, ORGLA01G0041300, ORGLA01G0043900, ORGLA01G0046600, ORGLA01G0046800, ORGLA01G0047400, ORGLA01G0048900, ORGLA01G0050700, ORGLA01G0052900, ORGLA01G0053000, ORGLA01G0053900, ORGLA01G0056900,
ORGLA01G0060000, ORGLA01G0062000, ORGLA01G0062100, ORGLA01G0072600, ORGLA01G0073300, ORGLA01G0073400, ORGLA01G0075700, ORGLA01G0077700, ORGLA01G0077800, ORGLA01G0079000, ORGLA01G0079400, ORGLA01G0080600, ORGLA01G0081900, ORGLA01G0086200, ORGLA01G0087800, ORGLA01G0089900, ORGLA01G0090000, ORGLA01G0090200, ORGLA01G0092800, ORGLA01G0098300, ORGLA01G0098900, ORGLA01G0099100, ORGLA01G0100900, ORGLA01G0102200, ORGLA01G0102400,
ORGLA01G0104800, ORGLA01G0115000, ORGLA01G0115100, ORGLA01G0115300, ORGLA01G0116100, ORGLA01G0117100, ORGLA01G0119500, ORGLA01G0121300, ORGLA01G0123800, ORGLA01G0126600, ORGLA01G0131000, ORGLA01G0135500, ORGLA01G0137900, ORGLA01G0143400, ORGLA01G0143700, ORGLA01G0144000, ORGLA01G0148800, ORGLA01G0149900, ORGLA01G0155900, ORGLA01G0156700, ORGLA01G0160300, ORGLA01G0162100, ORGLA01G0162600, ORGLA01G0163900, ORGLA01G0164000,
ORGLA01G0165200, ORGLA01G0168500, ORGLA01G0169600, ORGLA01G0171800, ORGLA01G0174000, ORGLA01G0174200, ORGLA01G0174300, ORGLA01G0175500, ORGLA01G0177400, ORGLA01G0178000, ORGLA01G0178500, ORGLA01G0178900, ORGLA01G0186700, ORGLA01G0187600, ORGLA01G0190600, ORGLA01G0193100, ORGLA01G0199600, ORGLA01G0201700, ORGLA01G0203700, ORGLA01G0204200, ORGLA01G0204800, ORGLA01G0205200, ORGLA01G0206600, ORGLA01G0208300, ORGLA01G0212200,
ORGLA01G0212900, ORGLA01G0213000, ORGLA01G0213600, ORGLA01G0215200, ORGLA01G0218600, ORGLA01G0221000, ORGLA01G0222900, ORGLA01G0223000, ORGLA01G0224800, ORGLA01G0233600, ORGLA01G0236200, ORGLA01G0236600, ORGLA01G0237200, ORGLA01G0237700, ORGLA01G0238100, ORGLA01G0240900, ORGLA01G0243700, ORGLA01G0244000, ORGLA01G0245000, ORGLA01G0249800, ORGLA01G0252500, ORGLA01G0253300, ORGLA01G0255700, ORGLA01G0259200, ORGLA01G0259300,
ORGLA01G0260100, ORGLA01G0260300, ORGLA01G0260400, ORGLA01G0263200, ORGLA01G0270200, ORGLA01G0270600, ORGLA01G0270800, ORGLA01G0274200, ORGLA01G0274400, ORGLA01G0278800, ORGLA01G0281300, ORGLA01G0283500, ORGLA01G0285900, ORGLA01G0287600, ORGLA01G0287900, ORGLA01G0290900, ORGLA01G0291200, ORGLA01G0291500, ORGLA01G0292000, ORGLA01G0292300, ORGLA01G0292700, ORGLA01G0293800, ORGLA01G0296000, ORGLA01G0297200, ORGLA01G0297600,
ORGLA01G0298500, ORGLA01G0303300, ORGLA01G0304800, ORGLA01G0307000, ORGLA01G0308900, ORGLA01G0309300, ORGLA01G0310000, ORGLA01G0319600, ORGLA01G0320200, ORGLA01G0321500, ORGLA01G0323500, ORGLA01G0325600, ORGLA01G0326500, ORGLA01G0329100, ORGLA01G0330400, ORGLA01G0332700, ORGLA01G0333300, ORGLA01G0334300, ORGLA01G0334700, ORGLA01G0335900, ORGLA01G0336000, ORGLA01G0338700, ORGLA01G0339200, ORGLA01G0339300, ORGLA01G0341700,
ORGLA01G0343900, ORGLA01G0344300, ORGLA01G0347500, ORGLA01G0348400, ORGLA01G0353500, ORGLA01G0354500, ORGLA01G0355400, ORGLA01G0357000, ORGLA01G0357800, ORGLA01G0361100, ORGLA01G0361200, ORGLA01G0362000, ORGLA01G0365400, ORGLA01G0367300, ORGLA01G0367600, ORGLA01G0370100, ORGLA01G0371500, ORGLA01G0371900, ORGLA01G0372300, ORGLA01G0374400, ORGLA01G0374700, ORGLA01G0376800, ORGLA01G0377400, ORGLA01G0384500, ORGLA01G0387600,
ORGLA01G0389100, ORGLA01G0389600, ORGLA01G0390700, ORGLA01G0391800, ORGLA01G0397700, ORGLA01G0398400, ORGLA01G0400600, ORGLA01G0403600, ORGLA01G0404300, ORGLA01G0405100, ORGLA01G0406000, ORGLA01G0408800, ORGLA01G0409500, ORGLA01G0410700, ORGLA01G0411500, ORGLA02G0001900, ORGLA02G0004900, ORGLA02G0007600, ORGLA02G0011000, ORGLA02G0011200, ORGLA02G0014000, ORGLA02G0014200, ORGLA02G0014400, ORGLA02G0016100, ORGLA02G0016700,
ORGLA02G0017700, ORGLA02G0017800, ORGLA02G0018100, ORGLA02G0018300, ORGLA02G0018900, ORGLA02G0019400, ORGLA02G0019800, ORGLA02G0020300, ORGLA02G0023800, ORGLA02G0026100, ORGLA02G0028300, ORGLA02G0029000, ORGLA02G0029300, ORGLA02G0030900, ORGLA02G0032200, ORGLA02G0032800, ORGLA02G0035300, ORGLA02G0036500, ORGLA02G0037000, ORGLA02G0037200, ORGLA02G0047400, ORGLA02G0048900, ORGLA02G0049200, ORGLA02G0050000, ORGLA02G0054100,
ORGLA02G0054600, ORGLA02G0056000, ORGLA02G0056100, ORGLA02G0058000, ORGLA02G0061600, ORGLA02G0062100, ORGLA02G0063600, ORGLA02G0063900, ORGLA02G0064900, ORGLA02G0065600, ORGLA02G0072400, ORGLA02G0072800, ORGLA02G0074200, ORGLA02G0074700, ORGLA02G0074900, ORGLA02G0077300, ORGLA02G0079900, ORGLA02G0081700, ORGLA02G0082700, ORGLA02G0083800, ORGLA02G0084800, ORGLA02G0084900, ORGLA02G0090500, ORGLA02G0095000, ORGLA02G0097000,
ORGLA02G0098700, ORGLA02G0099200, ORGLA02G0099400, ORGLA02G0099600, ORGLA02G0102700, ORGLA02G0103700, ORGLA02G0104300, ORGLA02G0104500, ORGLA02G0106600, ORGLA02G0107200, ORGLA02G0107300, ORGLA02G0111500, ORGLA02G0111900, ORGLA02G0112400, ORGLA02G0114700, ORGLA02G0116300, ORGLA02G0119400, ORGLA02G0120000, ORGLA02G0122600, ORGLA02G0124700, ORGLA02G0125900, ORGLA02G0126200, ORGLA02G0126500, ORGLA02G0126800, ORGLA02G0128700,
ORGLA02G0128800, ORGLA02G0134000, ORGLA02G0135300, ORGLA02G0139500, ORGLA02G0140200, ORGLA02G0140300, ORGLA02G0140800, ORGLA02G0141400, ORGLA02G0143400, ORGLA02G0144000, ORGLA02G0147000, ORGLA02G0149000, ORGLA02G0149300, ORGLA02G0150900, ORGLA02G0151800, ORGLA02G0152000, ORGLA02G0152500, ORGLA02G0153400, ORGLA02G0156100, ORGLA02G0156300, ORGLA02G0157200, ORGLA02G0160200, ORGLA02G0161300, ORGLA02G0162600, ORGLA02G0162700,
ORGLA02G0165000, ORGLA02G0165100, ORGLA02G0169500, ORGLA02G0171200, ORGLA02G0172000, ORGLA02G0172400, ORGLA02G0176300, ORGLA02G0177500, ORGLA02G0178400, ORGLA02G0181200, ORGLA02G0184400, ORGLA02G0186700, ORGLA02G0187000, ORGLA02G0187100, ORGLA02G0188400, ORGLA02G0188900, ORGLA02G0194500, ORGLA02G0195700, ORGLA02G0197500, ORGLA02G0199000, ORGLA02G0199700, ORGLA02G0200100, ORGLA02G0201700, ORGLA02G0202200, ORGLA02G0203000,
ORGLA02G0203900, ORGLA02G0206000, ORGLA02G0206600, ORGLA02G0208300, ORGLA02G0209100, ORGLA02G0209200, ORGLA02G0213900, ORGLA02G0214200, ORGLA02G0214500, ORGLA02G0215100, ORGLA02G0216400, ORGLA02G0219700, ORGLA02G0221100, ORGLA02G0222600, ORGLA02G0225300, ORGLA02G0227300, ORGLA02G0240100, ORGLA02G0240600, ORGLA02G0241200, ORGLA02G0244300, ORGLA02G0246900, ORGLA02G0247200, ORGLA02G0248300, ORGLA02G0248500, ORGLA02G0248900,
ORGLA02G0252000, ORGLA02G0255000, ORGLA02G0255900, ORGLA02G0256700, ORGLA02G0257800, ORGLA02G0257900, ORGLA02G0258800, ORGLA02G0258900, ORGLA02G0259300, ORGLA02G0259900, ORGLA02G0261600, ORGLA02G0262100, ORGLA02G0264100, ORGLA02G0264600, ORGLA02G0265200, ORGLA02G0267300, ORGLA02G0269600, ORGLA02G0270100, ORGLA02G0270900, ORGLA02G0274300, ORGLA02G0274500, ORGLA02G0276000, ORGLA02G0276900, ORGLA02G0280600, ORGLA02G0282700,
ORGLA02G0282900, ORGLA02G0284600, ORGLA02G0287300, ORGLA02G0289400, ORGLA02G0292000, ORGLA02G0295000, ORGLA02G0296500, ORGLA02G0298200, ORGLA02G0298400, ORGLA02G0299400, ORGLA02G0299600, ORGLA02G0301400, ORGLA02G0303800, ORGLA02G0306600, ORGLA02G0307300, ORGLA02G0307500, ORGLA02G0311700, ORGLA02G0311800, ORGLA02G0313800, ORGLA02G0314500, ORGLA02G0315900, ORGLA02G0316300, ORGLA02G0316600, ORGLA02G0320000, ORGLA02G0321100,
ORGLA02G0322500, ORGLA02G0327400, ORGLA02G0330700, ORGLA02G0332500, ORGLA02G0349100, ORGLA02G0353700, ORGLA02G0355900, ORGLA02G0356900, ORGLA02G0358600, ORGLA03G0000200, ORGLA03G0000400, ORGLA03G0000800, ORGLA03G0006600, ORGLA03G0007600, ORGLA03G0008100, ORGLA03G0009900, ORGLA03G0010500, ORGLA03G0011200, ORGLA03G0011600, ORGLA03G0012200, ORGLA03G0015400, ORGLA03G0019200, ORGLA03G0019500, ORGLA03G0019600, ORGLA03G0021600,
ORGLA03G0022700, ORGLA03G0023800, ORGLA03G0027000, ORGLA03G0027200, ORGLA03G0027800, ORGLA03G0030000, ORGLA03G0031000, ORGLA03G0031700, ORGLA03G0032900, ORGLA03G0033800, ORGLA03G0034500, ORGLA03G0038200, ORGLA03G0041000, ORGLA03G0041200, ORGLA03G0045200, ORGLA03G0045300, ORGLA03G0045800, ORGLA03G0047500, ORGLA03G0049300, ORGLA03G0050200, ORGLA03G0050400, ORGLA03G0051400, ORGLA03G0051500, ORGLA03G0051800, ORGLA03G0053500,
ORGLA03G0056200, ORGLA03G0056700, ORGLA03G0057200, ORGLA03G0057300, ORGLA03G0057600, ORGLA03G0062000, ORGLA03G0063700, ORGLA03G0064000, ORGLA03G0066900, ORGLA03G0067800, ORGLA03G0069800, ORGLA03G0070600, ORGLA03G0071200, ORGLA03G0075300, ORGLA03G0077700, ORGLA03G0084100, ORGLA03G0084700, ORGLA03G0086100, ORGLA03G0086700, ORGLA03G0086900, ORGLA03G0089200, ORGLA03G0091300, ORGLA03G0094300, ORGLA03G0098700, ORGLA03G0105500,
ORGLA03G0106100, ORGLA03G0110500, ORGLA03G0111600, ORGLA03G0112400, ORGLA03G0112600, ORGLA03G0113200, ORGLA03G0113300, ORGLA03G0113900, ORGLA03G0114000, ORGLA03G0114500, ORGLA03G0119200, ORGLA03G0119600, ORGLA03G0120300, ORGLA03G0120400, ORGLA03G0121200, ORGLA03G0121900, ORGLA03G0124000, ORGLA03G0125600, ORGLA03G0127400, ORGLA03G0128500, ORGLA03G0130400, ORGLA03G0132600, ORGLA03G0133600, ORGLA03G0133900, ORGLA03G0137800,
ORGLA03G0138300, ORGLA03G0142900, ORGLA03G0145500, ORGLA03G0147800, ORGLA03G0148000, ORGLA03G0151400, ORGLA03G0159200, ORGLA03G0159400, ORGLA03G0160000, ORGLA03G0162200, ORGLA03G0162500, ORGLA03G0165900, ORGLA03G0166100, ORGLA03G0168600, ORGLA03G0169400, ORGLA03G0170400, ORGLA03G0174400, ORGLA03G0178900, ORGLA03G0179000, ORGLA03G0180000, ORGLA03G0180700, ORGLA03G0181300, ORGLA03G0181500, ORGLA03G0185400, ORGLA03G0185500,
ORGLA03G0186600, ORGLA03G0186900, ORGLA03G0187000, ORGLA03G0193700, ORGLA03G0193800, ORGLA03G0200000, ORGLA03G0200100, ORGLA03G0205100, ORGLA03G0207200, ORGLA03G0210500, ORGLA03G0218400, ORGLA03G0219100, ORGLA03G0221100, ORGLA03G0223200, ORGLA03G0225200, ORGLA03G0225600, ORGLA03G0227400, ORGLA03G0229400, ORGLA03G0230900, ORGLA03G0231200, ORGLA03G0233600, ORGLA03G0235500, ORGLA03G0236500, ORGLA03G0237400, ORGLA03G0238400,
ORGLA03G0239700, ORGLA03G0239800, ORGLA03G0240100, ORGLA03G0244200, ORGLA03G0247900, ORGLA03G0248500, ORGLA03G0250700, ORGLA03G0252200, ORGLA03G0252700, ORGLA03G0256200, ORGLA03G0256900, ORGLA03G0260400, ORGLA03G0261400, ORGLA03G0261500, ORGLA03G0262200, ORGLA03G0262700, ORGLA03G0264200, ORGLA03G0264400, ORGLA03G0268300, ORGLA03G0272000, ORGLA03G0274200, ORGLA03G0275100, ORGLA03G0276900, ORGLA03G0278200, ORGLA03G0278900,
ORGLA03G0279900, ORGLA03G0280200, ORGLA03G0281000, ORGLA03G0281500, ORGLA03G0281700, ORGLA03G0282800, ORGLA03G0287000, ORGLA03G0288400, ORGLA03G0288500, ORGLA03G0289900, ORGLA03G0292300, ORGLA03G0296900, ORGLA03G0298100, ORGLA03G0299600, ORGLA03G0301100, ORGLA03G0302500, ORGLA03G0302700, ORGLA03G0302800, ORGLA03G0304000, ORGLA03G0304600, ORGLA03G0308000, ORGLA03G0308200, ORGLA03G0309000, ORGLA03G0311400, ORGLA03G0311600,
ORGLA03G0312300, ORGLA03G0314300, ORGLA03G0315000, ORGLA03G0319200, ORGLA03G0320200, ORGLA03G0321600, ORGLA03G0322100, ORGLA03G0324100, ORGLA03G0326900, ORGLA03G0327800, ORGLA03G0328200, ORGLA03G0328400, ORGLA03G0331800, ORGLA03G0333800, ORGLA03G0335200, ORGLA03G0336200, ORGLA03G0337300, ORGLA03G0341400, ORGLA03G0344900, ORGLA03G0346300, ORGLA03G0347700, ORGLA03G0349600, ORGLA03G0350400, ORGLA03G0352100, ORGLA03G0355600,
ORGLA03G0355800, ORGLA03G0357200, ORGLA03G0357300, ORGLA03G0357600, ORGLA03G0358000, ORGLA03G0359600, ORGLA03G0360200, ORGLA03G0360800, ORGLA03G0361100, ORGLA03G0361200, ORGLA03G0362900, ORGLA03G0363300, ORGLA03G0364300, ORGLA03G0364500, ORGLA03G0369800, ORGLA03G0371800, ORGLA03G0375600, ORGLA03G0377400, ORGLA03G0379600, ORGLA03G0379800, ORGLA03G0379900, ORGLA03G0380200, ORGLA03G0381100, ORGLA03G0381200, ORGLA03G0381300,
ORGLA03G0382600, ORGLA03G0382700, ORGLA03G0382800, ORGLA03G0383400, ORGLA03G0384100, ORGLA03G0386900, ORGLA03G0387100, ORGLA03G0390000, ORGLA03G0392400, ORGLA03G0404400, ORGLA03G0406400, ORGLA03G0407700, ORGLA03G0409100, ORGLA03G0409900, ORGLA03G0411400, ORGLA03G0412100, ORGLA03G0413100, ORGLA03G0414200, ORGLA03G0415200, ORGLA04G0000100, ORGLA04G0000400, ORGLA04G0001600, ORGLA04G0003300, ORGLA04G0004000, ORGLA04G0004900,
ORGLA04G0006800, ORGLA04G0012900, ORGLA04G0014700, ORGLA04G0016400, ORGLA04G0018100, ORGLA04G0023200, ORGLA04G0027700, ORGLA04G0037600, ORGLA04G0038200, ORGLA04G0039100, ORGLA04G0045400, ORGLA04G0046600, ORGLA04G0047400, ORGLA04G0056100, ORGLA04G0057300, ORGLA04G0057600, ORGLA04G0059100, ORGLA04G0060200, ORGLA04G0062600, ORGLA04G0070500, ORGLA04G0071700, ORGLA04G0076000, ORGLA04G0077500, ORGLA04G0080400, ORGLA04G0081200,
ORGLA04G0081500, ORGLA04G0085900, ORGLA04G0086300, ORGLA04G0086600, ORGLA04G0087600, ORGLA04G0091500, ORGLA04G0092400, ORGLA04G0092800, ORGLA04G0097500, ORGLA04G0098400, ORGLA04G0098500, ORGLA04G0098600, ORGLA04G0100300, ORGLA04G0101500, ORGLA04G0102400, ORGLA04G0104700, ORGLA04G0105300, ORGLA04G0105700, ORGLA04G0106100, ORGLA04G0107300, ORGLA04G0108300, ORGLA04G0109600, ORGLA04G0111900, ORGLA04G0113100, ORGLA04G0113200,
ORGLA04G0113900, ORGLA04G0115500, ORGLA04G0116300, ORGLA04G0120300, ORGLA04G0128300, ORGLA04G0138100, ORGLA04G0138900, ORGLA04G0152400, ORGLA04G0153300, ORGLA04G0154500, ORGLA04G0155400, ORGLA04G0155900, ORGLA04G0159500, ORGLA04G0161200, ORGLA04G0165500, ORGLA04G0167700, ORGLA04G0168100, ORGLA04G0170200, ORGLA04G0170600, ORGLA04G0171800, ORGLA04G0173000, ORGLA04G0173100, ORGLA04G0174900, ORGLA04G0175500, ORGLA04G0177500,
ORGLA04G0177800, ORGLA04G0180200, ORGLA04G0180300, ORGLA04G0180900, ORGLA04G0181400, ORGLA04G0185000, ORGLA04G0185300, ORGLA04G0185700, ORGLA04G0185800, ORGLA04G0187200, ORGLA04G0188300, ORGLA04G0188600, ORGLA04G0188900, ORGLA04G0190300, ORGLA04G0192300, ORGLA04G0192600, ORGLA04G0192900, ORGLA04G0193600, ORGLA04G0194200, ORGLA04G0196100, ORGLA04G0196600, ORGLA04G0197000, ORGLA04G0198100, ORGLA04G0199700, ORGLA04G0200500
